palmitate biosynthesis II (bacteria and plants)

Organism: Citrus sinensis
Source: SweetorangeCyc enzyme list, placed on PMN pathways by enzyme name (computationally predicted pathway/genome database)

Steps:
1. an acetoacetyl-[acp] + NADPH + H+ => a (3R)-3-hydroxybutanoyl-[acp] + NADP+ (EC 1.1.1.100; RXN-9514)
   no enzyme is linked to this step in the database
2. a (3R)-3-hydroxybutanoyl-[acp] => H2O + a (2E)-but-2-enoyl-[acp] (EC 4.2.1.59; 4.2.1.58-RXN)
   no enzyme is linked to this step in the database
3. a (2E)-but-2-enoyl-[acp] + NADH + H+ => a butanoyl-[acp] + NAD+ (EC 1.3.1.9; RXN-9657)
   no enzyme is linked to this step in the database
4. a butanoyl-[acp] + a malonyl-[acp] + H+ => a 3-oxohexanoyl-[acp] + CO2 + a soluble [acyl-carrier protein] (EC 2.3.1.179, 2.3.1.41; RXN-9516)
   no enzyme is linked to this step in the database
5. a 3-oxohexanoyl-[acp] + NADPH + H+ => a (3R)-3-hydroxyhexanoyl-[acp] + NADP+ (EC 1.1.1.100; RXN-9518)
   no enzyme is linked to this step in the database
6. a (3R)-3-hydroxyhexanoyl-[acp] => a (2E)-hex-2-enoyl-[acp] + H2O (EC 4.2.1.59; RXN-9520)
   no enzyme is linked to this step in the database
7. a (2E)-hex-2-enoyl-[acp] + NADH + H+ => a hexanoyl-[acp] + NAD+ (EC 1.3.1.9; RXN-9658)
   no enzyme is linked to this step in the database
8. a hexanoyl-[acp] + a malonyl-[acp] + H+ => a 3-oxooctanoyl-[acp] + CO2 + a soluble [acyl-carrier protein] (EC 2.3.1.179, 2.3.1.41; RXN-9523)
   no enzyme is linked to this step in the database
9. a 3-oxooctanoyl-[acp] + NADPH + H+ => a (3R)-3-hydroxyoctanoyl-[acp] + NADP+ (EC 1.1.1.100; RXN-9524)
   no enzyme is linked to this step in the database
10. a (3R)-3-hydroxyoctanoyl-[acp] => a (2E)-oct-2-enoyl-[acp] + H2O (EC 4.2.1.59; 4.2.1.59-RXN)
   no enzyme is linked to this step in the database
11. a (2E)-oct-2-enoyl-[acp] + NADH + H+ => an octanoyl-[acp] + NAD+ (EC 1.3.1.9; RXN-9659)
   no enzyme is linked to this step in the database
12. an octanoyl-[acp] + a malonyl-[acp] + H+ => a 3-oxodecanoyl-[acp] + CO2 + a soluble [acyl-carrier protein] (EC 2.3.1.179, 2.3.1.41; RXN-9527)
   no enzyme is linked to this step in the database
13. a 3-oxodecanoyl-[acp] + NADPH + H+ => a (3R)-3-hydroxydecanoyl-[acp] + NADP+ (EC 1.1.1.100; RXN-9528)
   no enzyme is linked to this step in the database
14. a (3R)-3-hydroxydecanoyl-[acp] => a (2E)-dec-2-enoyl-[acp] + H2O (EC 4.2.1.59; RXN-9655)
   no enzyme is linked to this step in the database
15. a (2E)-dec-2-enoyl-[acp] + NADH + H+ => a decanoyl-[acp] + NAD+ (EC 1.3.1.9; RXN-9660)
   no enzyme is linked to this step in the database
16. a decanoyl-[acp] + a malonyl-[acp] + H+ => a 3-oxododecanoyl-[acp] + CO2 + a soluble [acyl-carrier protein] (EC 2.3.1.179, 2.3.1.41; RXN-9531)
   no enzyme is linked to this step in the database
17. a 3-oxododecanoyl-[acp] + NADPH + H+ => a (3R)-3-hydroxydodecanoyl-[acp] + NADP+ (EC 1.1.1.100; RXN-9532)
   no enzyme is linked to this step in the database
18. a (3R)-3-hydroxydodecanoyl-[acp] => a (2E)-dodec-2-enoyl-[acp] + H2O (EC 4.2.1.59; RXN-9533)
   no enzyme is linked to this step in the database
19. a (2E)-dodec-2-enoyl-[acp] + NADH + H+ => a dodecanoyl-[acp] + NAD+ (EC 1.3.1.9; RXN-9661)
   no enzyme is linked to this step in the database
20. a dodecanoyl-[acp] + a malonyl-[acp] + H+ => a 3-oxotetradecanoyl-[acp] + CO2 + a soluble [acyl-carrier protein] (EC 2.3.1.41, 2.3.1.179; RXN-9535)
   no enzyme is linked to this step in the database
21. a 3-oxotetradecanoyl-[acp] + NADPH + H+ => a (3R)-3-hydroxytetradecanoyl-[acp] + NADP+ (EC 1.1.1.100; RXN-9536)
   no enzyme is linked to this step in the database
22. a (3R)-3-hydroxytetradecanoyl-[acp] => a (2E)-tetradec-2-enoyl-[acp] + H2O (EC 4.2.1.59; RXN-9537)
   no enzyme is linked to this step in the database
23. a (2E)-tetradec-2-enoyl-[acp] + NADH + H+ => a myristoyl-[acp] + NAD+ (EC 1.3.1.9; RXN-9662)
   no enzyme is linked to this step in the database
24. a myristoyl-[acp] + a malonyl-[acp] + H+ => a 3-oxohexadecanoyl-[acp] + CO2 + a soluble [acyl-carrier protein] (EC 2.3.1.179, 2.3.1.41; RXN-9539)
   no enzyme is linked to this step in the database
25. a 3-oxohexadecanoyl-[acp] + NADPH + H+ => a (3R)-3-hydroxyhexadecanoyl-[acp] + NADP+ (EC 1.1.1.100; RXN-9540)
   no enzyme is linked to this step in the database
26. a (3R)-3-hydroxyhexadecanoyl-[acp] => H2O + a (2E)-hexadec-2-enoyl-[acp] (EC 4.2.1.59; 4.2.1.61-RXN)
   no enzyme is linked to this step in the database
27. a (2E)-hexadec-2-enoyl-[acp] + NADH + H+ => a palmitoyl-[acp] + NAD+ (EC 1.3.1.9; RXN-9663)
   no enzyme is linked to this step in the database
28. a palmitoyl-[acp] + H2O => palmitate + a soluble [acyl-carrier protein] + H+ (EC 3.1.2.14; RXN-9549)
   no enzyme is linked to this step in the database
29. palmitate + coenzyme A + ATP => palmitoyl-CoA + diphosphate + AMP (EC 6.2.1.3; RXN-9623)
   enzyme: palmitate-CoA ligase, encoded by ORANGE1.1G005406M.G, ORANGE1.1G005867M.G, ORANGE1.1G010455M.G, ORANGE1.1G004568M.G, ORANGE1.1G005468M.G, ORANGE1.1G005874M.G, ORANGE1.1G006047M.G
30. a dodecanoyl-[acp] + H2O => a soluble [acyl-carrier protein] + laurate + H+ (EC 3.1.2.21; 3.1.2.21-RXN)
   no enzyme is linked to this step in the database
   follows step 19
31. laurate + coenzyme A + ATP => lauroyl-CoA + diphosphate + AMP (EC 6.2.1.2, 6.2.1.3; RXN-16393)
   no enzyme is linked to this step in the database

Genes (7): ORANGE1.1G005406M.G, ORANGE1.1G005867M.G, ORANGE1.1G010455M.G, ORANGE1.1G004568M.G, ORANGE1.1G005468M.G, ORANGE1.1G005874M.G, ORANGE1.1G006047M.G

Identifier: PWY-5971
Synonyms: palmitate biosynthesis II (bacteria and plant cytoplasm)
Pathway class: Palmitate Biosynthesis
Part of: superpathway of fatty acid biosynthesis II (plant)
Linked pathways: an acetoacetyl-[acp] -> fatty acid biosynthesis initiation I; an octanoyl-[acp] -> lipoate biosynthesis and incorporation I; a (2E)-dec-2-enoyl-[acp] -> (5Z)-dodecenoate biosynthesis I; a (3R)-3-hydroxytetradecanoyl-[acp] -> lipid IVA biosynthesis
Evidence in the reference record: experimental

Summary (from the reference record of this pathway):
Palmitate is one of the most common saturated fatty acids found in animals and plants. It was discovered by Edmond Frémy in 1840 in saponified palm oil, of which it is a major component, and was named "palmitique". Palmitate is synthesized by stepwise condensation of C2 units to a growing acyl chain. Each elongation cycle results in the addition of two carbons to the acyl chain, and consists of four separate reactions. The first step is the condensation of a C2 unit with the nascent [acp]-bound acyl, forming a beta-ketoacyl-[acp] and CO2. This step is followed by reduction to a (3R)-3-hydroxyacyl-[acp], dehydration to a trans-delta2-enoyl-acyl-[acp], and a final reduction to form the elongated fatty acid-[acp]. This chain of event repeats itself several times, until the final product, palmitoyl-[acp], is formed. In plants, condensing enzyme KASI catalyzes the elongation cycle from C4 to C16 carbon length, and uses malonyl-ACP as the donor of C2 units. On the other hand, animals and lower eukaryotes such as yeast use malonyl-CoA as the C2 donor. Palmitoyl-[acp] is further extended to stearoyl-[acp] (see stearate biosynthesis II (bacteria and plants)) by condensing enzyme KASII. Additional specific condensing enzymes are required for further chain elongation to synthesize very long chain fatty acids (see very long chain fatty acid biosynthesis I).
